Aromatic Compounds Degradation, Toluene Pathway in Nissabacter archeti 2134
Subsystem of EMBL GEMs Nissabacter archeti 2134, a genome-scale metabolic model of Nissabacter archeti 2134. It holds 3 reactions and 2 genes.
The model file names no subsystems; reactions are grouped by the subsystem or pathway that their identifiers have in BiGG, VMH, KEGG or MetaCyc, so a group may be only a fragment of its pathway.

1. Catechol 2 3 dioxygenase (CAT23DOX), EC 1.13.11.2
   O2 + Catechol -> 2-Hydroxymuconate semialdehyde  (cytosol)
   Genes: WP_072929195.1

2. 2 hydroxymuconic semi aldehyde (HMSH), EC 3.7.1.9
   H2O + 2-Hydroxymuconate semialdehyde -> Formate + 2 H+ + 2-Oxopent-4-enoate  (cytosol)
   Genes: WP_072933310.1

3. Toluene monooxygenase  pWW0 (XMO), EC 1.14.13, 1.14.13.
   H+ + NADH + O2 + Toluene -> H2O + NAD+ + Benzyl alcohol  (cytosol)

Genes: WP_072929195.1, WP_072933310.1